AGORA2 Streptococcus sp I P16: Glutathione metabolism
Organism: Streptococcus sp I P16
4 reactions and 5 genes.

1. Alanyl Aminopeptidase (Cys-Gly) (AMPTASECG), EC 3.4.11.1, 3.4.11.2, 3.4.11.23, 3.4.13.-, 3.4.13.18
   L-cysteinylglycine + Water -> L-cysteine + Glycine  (cytosol)
   Genes: 1156433.4.peg.1446 or 1156433.4.peg.1051
   Rhea 28786; KEGG R00899; MetaNetX MNXR95828

2. Gamma-Glutamylcysteine Synthetase (GLUCYS), EC 6.3.2.2
   ATP + L-cysteine + L-glutamate -> ADP + gamma-L-Glutamyl-L-cysteine + proton + hydrogenphosphate  (cytosol)
   Genes: 1156433.4.peg.1692 or 1156433.4.peg.172
   Rhea 13288; KEGG R00894; MetaNetX MNXR100074

3. Glutathione Synthetase (GTHS), EC 6.3.2.3
   ATP + gamma-L-Glutamyl-L-cysteine + Glycine -> ADP + Reduced glutathione + proton + hydrogenphosphate  (cytosol)
   Genes: 1156433.4.peg.1692 or 1156433.4.peg.172
   Rhea 13560; KEGG R00497; MetaNetX MNXR100450

4. glutathione disulfide reductase (GTHRD), EC 1.8.1.7
   2 Reduced glutathione + Nicotinamide adenine dinucleotide phosphate <-> Oxidized glutathione + proton + Nicotinamide adenine dinucleotide phosphate - reduced  (cytosol)
   Genes: 1156433.4.peg.1210
   MetaNetX MNXR2826